AMP biosynthesis via salvage pathway in Sphingobacterium allocomposti

Class: Purine metabolism. Proteins placed by automatic annotation (unreviewed entries).

Sub-pathway: AMP from ADP
Step 1 of 1: adenylate kinase (EC 2.7.4.3). Genes: adk (BC792_104153, A0A5S5DPH2)
  AMP + ATP = 2 ADP [RHEA:12973]

Sub-pathway: AMP from adenine
Step 1 of 1: adenine phosphoribosyltransferase (EC 2.4.2.7). Genes: apt (BC792_102130, A0A5S5DQQ0)
  AMP + diphosphate = 5-phospho-alpha-D-ribose 1-diphosphate + adenine [RHEA:16609]
